One subsystem of AGORA2 Bacteroides uniformis ERR2230141, a genome-scale metabolic model of Bacteroides uniformis ERR2230141, version 2.01: 12 reactions and 19 genes.

- 2 ATP + L-glutamine + H2O + Bicarbonate => 2 ADP + Carbamoyl phosphate + L-glutamate + 2 H+ + phosphate in the cytosol. Carbamoyl-Phosphate Synthase (Glutamine-Hydrolysing) (EC 6.3.5.5), encoded by ERR2230141.contigs.RAST.CDS.2370 and (ERR2230141.contigs.RAST.CDS.713 or ERR2230141.contigs.RAST.CDS.2369). Rhea 18636; KEGG R00575; MetaNetX MNXR96485.
- L-aspartate + Carbamoyl phosphate => N-Carbamoyl-L-aspartate + H+ + phosphate in the cytosol. aspartate carbamoyltransferase (EC 2.1.3.2), encoded by ERR2230141.contigs.RAST.CDS.2149 or ERR2230141.contigs.RAST.CDS.2148. Rhea 20016; KEGG R01397; MetaNetX MNXR96080.
- (S)-dihydroorotate + H2O <=> N-Carbamoyl-L-aspartate + H+ in the cytosol. Dihydroorotase (EC 3.5.2.3), encoded by ERR2230141.contigs.RAST.CDS.2610. Rhea 24299; KEGG R01993; MetaNetX MNXR97428.
- ATP + L-glutamine + H2O + UTP => ADP + CTP + L-glutamate + 2 H+ + phosphate in the cytosol. CTP Synthase (Glutamine) (EC 6.3.4.2), encoded by ERR2230141.contigs.RAST.CDS.2112. Rhea 26429; KEGG R00573; MetaNetX MNXR96945.
- (S)-dihydroorotate + Ubiquinone-8 => Orotate + Ubiquinol-8 in the cytosol. dihydoorotic acid dehydrogenase (quinone8) (EC 1.3.5.2), encoded by ERR2230141.contigs.RAST.CDS.2285 and ERR2230141.contigs.RAST.CDS.2286. MetaNetX MNXR68704.
- Orotate + 5-Phospho-alpha-D-ribose 1-diphosphate => Orotidine 5-phosphate + Diphosphate in the cytosol. Orotidine-5-phosphate pyrophosphate phosphoribosyltransferase (EC 2.4.2.10), encoded by ERR2230141.contigs.RAST.CDS.3681. MetaNetX MNXR69599.
- H+ + Orotidine 5-phosphate => CO2 + UMP in the cytosol. Orotidine-5-Phosphate Decarboxylase (EC 4.1.1.23), encoded by ERR2230141.contigs.RAST.CDS.3080. Rhea 11599; KEGG R00965; MetaNetX MNXR102190.
- (S)-dihydroorotate + Menaquinone 8 => Menaquinol 8 + Orotate in the cytosol. dihydroorotic acid (menaquinone-8) (EC 1.3.5.2), encoded by ERR2230141.contigs.RAST.CDS.2285 and ERR2230141.contigs.RAST.CDS.2286. MetaNetX MNXR26702.
- ATP + Uridine => ADP + H+ + UMP in the cytosol. Uridine Kinase (ATP:Uridine) (EC 2.7.1.213, 2.7.1.48), encoded by ERR2230141.contigs.RAST.CDS.3469 or ERR2230141.contigs.RAST.CDS.3908. KEGG R00964; MetaNetX MNXR105162.
- GTP + Uridine => GDP + H+ + UMP in the cytosol. uridine kinase (GTP:Uridine) (EC 2.7.1.48), encoded by ERR2230141.contigs.RAST.CDS.3469 or ERR2230141.contigs.RAST.CDS.3908. KEGG R00968; MetaNetX MNXR105163.
- ITP(3-) + Uridine => H+ + IDP(3-) + UMP in the cytosol. uridine kinase (ITP:Uridine) (EC 2.7.1.48), encoded by ERR2230141.contigs.RAST.CDS.3469 or ERR2230141.contigs.RAST.CDS.3908. KEGG R00970; MetaNetX MNXR105164.
- alpha-D-Ribose 5-phosphate + uracil <=> H2O + Pseudouridine 5-phosphate in the cytosol. yUMP synthetase (EC 4.2.1.70), encoded by (ERR2230141.contigs.RAST.CDS.635 and ERR2230141.contigs.RAST.CDS.3125) or (ERR2230141.contigs.RAST.CDS.50 and ERR2230141.contigs.RAST.CDS.716 and ERR2230141.contigs.RAST.CDS.3663 and unknown gene and ERR2230141.contigs.RAST.CDS.1100 and unknown gene). MetaNetX MNXR70083.

Genes: ERR2230141.contigs.RAST.CDS.2149, ERR2230141.contigs.RAST.CDS.2148, ERR2230141.contigs.RAST.CDS.2370, ERR2230141.contigs.RAST.CDS.713, ERR2230141.contigs.RAST.CDS.2369, ERR2230141.contigs.RAST.CDS.2112, ERR2230141.contigs.RAST.CDS.2285, ERR2230141.contigs.RAST.CDS.2286, ERR2230141.contigs.RAST.CDS.2610, ERR2230141.contigs.RAST.CDS.3080, ERR2230141.contigs.RAST.CDS.3681, ERR2230141.contigs.RAST.CDS.3469, ERR2230141.contigs.RAST.CDS.3908, ERR2230141.contigs.RAST.CDS.635, ERR2230141.contigs.RAST.CDS.3125, ERR2230141.contigs.RAST.CDS.50, ERR2230141.contigs.RAST.CDS.716, ERR2230141.contigs.RAST.CDS.3663, ERR2230141.contigs.RAST.CDS.1100

Subsystem: Pyrimidine synthesis